GMP biosynthesis in Pseudomonas abyssi

Class: Purine metabolism. Proteins placed by automatic annotation (unreviewed entries).

Sub-pathway: GMP from XMP (L-Gln route)
Step 1 of 1: GMP synthase (glutamine-hydrolyzing) (EC 6.3.5.2). Genes: guaA (CNQ84_05825, A0A2A3MKQ7), guaA (ASB58_01610, A0A395R7P3)
  XMP + L-glutamine + ATP + H2O = GMP + L-glutamate + AMP + diphosphate + 2 H(+) [RHEA:11680]
